Organism: Kalanchoe fedtschenkoi
Source: KfedtschenkoiCyc enzyme list, placed on PMN pathways by enzyme name (computationally predicted pathway/genome database)

Reaction steps:
1. H+ + NADPH + pyridoxal <=> NADP+ + pyridoxine (EC 1.1.1.65)
   enzyme: pyridoxine 4-dehydrogenase, encoded by Kaladp0058s0397, Kaladp0048s0562
2. ATP + pyridoxine => H+ + ADP + pyridoxine 5'-phosphate (EC 2.7.1.35)
   no enzyme is linked to this step in the database
3. dioxygen + pyridoxine 5'-phosphate => hydrogen peroxide + pyridoxal 5'-phosphate (EC 1.4.3.5)
   enzyme: pyridoxine 5'-phosphate oxidase, encoded by Kaladp0008s0849, Kaladp0011s1294, Kaladp0007s0012
4. ATP + pyridoxamine => H+ + ADP + pyridoxamine 5'-phosphate (EC 2.7.1.35)
   no enzyme is linked to this step in the database
5. dioxygen + H2O + pyridoxamine 5'-phosphate => ammonium + hydrogen peroxide + pyridoxal 5'-phosphate (EC 1.4.3.5)
   enzyme: pyridoxamine 5'-phosphate oxidase, encoded by Kaladp0008s0849, Kaladp0011s1294, Kaladp0007s0012
6. pyridoxal + ATP => pyridoxal 5'-phosphate + H+ + ADP (EC 2.7.1.35)
   enzyme: pyridoxal kinase, encoded by Kaladp0096s0094, Kaladp1222s0050

Genes (7): Kaladp0058s0397, Kaladp0048s0562, Kaladp0008s0849, Kaladp0011s1294, Kaladp0007s0012, Kaladp0096s0094, Kaladp1222s0050

The pathway described above is: pyridoxal 5'-phosphate salvage I

Identifier: PLPSAL-PWY
Synonyms: vitamin B6 salvage I
Pathway class: Vitamin B6 Biosynthesis
Evidence in the reference record: experimental

Summary (from the reference record of this pathway):
General background: Vitamin B6 (VB6) exists in various forms such as the vitamers pyridoxal, pyridoxine and pyridoxamine from which the corresponding phosphorylated derivatives are formed. The active form of vitamin B6, i.e. pyridoxal 5'-phosphate (PLP) is metabolized via two pathways, the de novo biosynthetic pathway and the salvage pathway (this pathway) [PMID 16157873] [PMID 17512961]. VB6 is of essential importance for the survival of any organism as it acts as coenzyme for many enzymes (e.g. transaminases, decarboxylases, dehydratases, racemases) involved in the metabolism of amino acids [PMID 2192609]. In addition, VB6 has been shown to possess a perceived anti-oxidative property which biological significance however remains to be determined [PMID 10687384]. Animals do not have the metabolic ability to biosynthesize VB6 and have to intake the vitamin in their diet. It has been a subject of research to evaluate the evolution of the biosynthesis of vitamin B6 and derivatives in eubacteria, archaebacteria, and eukaryotes indicating the dynamic nature of this pathway, retention of enzymes/reactions involved in the interconversion of a range of vitamers [PMID 10024608] and the resulting differentiation of heterotrophy among the various species [PMID 15483325]. About the pathway: The pyridoxal 5'-phosphate salvage pathway comprises two main reactions catalyzed by pyridoxal kinase (PK) and pyridoxine 5'-phosphate oxidase (PPOX). The former enzyme catalyzes the transfer of a phosphate group from ATP to the 5-hydroxyl group of the B6 vitamers pyridoxal, pyridoxine and pyridoxamine, hence creating either the final pyridoxal 5'-phosphate (PLP) or the phosphorylated intermediates of pyridoxine and pyridoxamine. The enzyme has been isolated from and partially characterized in Arabidopsis thaliana being shown a close similarity to the structure of the mammalian counterpart enzyme [PMID 12244454]. In addition, pyridoxal kinase from Arabidopsis also was shown to contribute to the regulation of Na(+) and K(+) homeostasis [PMID 11910005] and root hair development in Arabidopsis [PMID 12068103]. The 5'-phosphorylated intermediates of pyridoxine and pyridoxamine are substrates for the bifunctional pyridoxine (pyridoxamine) 5'-phosphate oxidase (PPOX) catalyzing their oxidative conversion to pyridoxal 5'-phosphate (PLP). Two isoforms of this enzyme had been partially purified and characterized from wheat expressing different preferences for either pyridoxine 5'- phosphate alone or for both pyridoxine and pyridoxamine 5'-phosphate [PMID 7138019]. The gene encoding PPOX has also been cloned from Arabidopsis, recombinant expressed and partially characterized. In contrary to pyridoxal kinase (PK) predicted to be a cytosolic protein [PMID 12068103] the gene encoding pyridoxine (pyridoxamine) 5'-phosphate oxidase carries a N-terminal plastidial targeting signal [PMID 17224143].
